RNA polymerase in Persicimonas caeni YN101

Genome GCF_007993775.1 (Myxococcota); 8 of 16 orthologous groups present.

- RpoA, DNA-directed RNA polymerase, alpha subunit/40 kD subunit (COG0202): FRD00_RS18525 (WP_141199126.1, 334 aa)
- RpoB, DNA-directed RNA polymerase, beta subunit/140 kD subunit (COG0085): FRD00_RS21070 (WP_141199604.1, 1406 aa)
- RpoC, DNA-directed RNA polymerase, beta' subunit/160 kD subunit (COG0086): FRD00_RS21075 (WP_141199605.1, 1385 aa)
- RpoD, DNA-directed RNA polymerase, sigma subunit (sigma70/sigma32) (COG0568): FRD00_RS05350 (WP_141196671.1, 334 aa), FRD00_RS05355 (WP_141196672.1, 332 aa), FRD00_RS14145 (WP_187027626.1, 603 aa), FRD00_RS14715 (WP_141198423.1, 343 aa), FRD00_RS17160 (WP_141198879.1, 334 aa), FRD00_RS22040 (WP_141199788.1, 144 aa), FRD00_RS23700 (WP_141200092.1, 335 aa), FRD00_RS31150 (WP_141196289.1, 541 aa)
- RpoE, DNA-directed RNA polymerase specialized sigma subunit, sigma24 family (COG1595): FRD00_RS01570 (WP_141195970.1, 162 aa), FRD00_RS02645 (WP_168210339.1, 198 aa), FRD00_RS03055 (WP_141196247.1, 222 aa), FRD00_RS05965 (WP_141196790.1, 221 aa), FRD00_RS07595 (WP_141197092.1, 208 aa), FRD00_RS08815 (WP_222615419.1, 233 aa), FRD00_RS09420 (WP_141197434.1, 201 aa), FRD00_RS10960 (WP_141197725.1, 200 aa), FRD00_RS14020 (WP_141198297.1, 237 aa), FRD00_RS16605 (WP_141198771.1, 186 aa), FRD00_RS17740 (WP_141198978.1, 230 aa), FRD00_RS21910 (WP_141199762.1, 190 aa), FRD00_RS24935 (WP_168210928.1, 181 aa), FRD00_RS25750 (WP_168210952.1, 204 aa)
- RpoN, DNA-directed RNA polymerase specialized sigma subunit, sigma54 homolog (COG1508): FRD00_RS09030 (WP_141197362.1, 489 aa)
- RpoZ, DNA-directed RNA polymerase, subunit K/omega (COG1758): FRD00_RS31055 (WP_141199055.1, 84 aa)
- FliA, DNA-directed RNA polymerase specialized sigma subunit (COG1191): FRD00_RS11565 (WP_141197839.1, 246 aa), FRD00_RS13185 (WP_141198148.1, 265 aa)
Not found in this genome: RpoE (COG3343), RpoEps (COG5503), RpoF (COG1460), RPB5 (COG2012), RPB7 (COG1095), RPB9 (COG1594), RPB11 (COG1761), RPC10 (COG1996)
